One carbon pool by folate - Frateuria soli
KEGG pathway fsg00670
Organism: Frateuria soli (Prokaryotes > Bacteria > other Gammaproteobacteria > Frateuria)
The steps and any description are KEGG's general ones. This genome's genes are matched to them by orthology.
Class: Metabolism > Metabolism of cofactors and vitamins

## Cysteine biosynthesis, homocysteine + serine => cysteine (module M00338, complete in this genome)
Step 1: L-Serine + L-Homocysteine => L-Cystathionine. L-Serine + L-Homocysteine <=> L-Cystathionine + H2O (R01290, EC 4.2.1.22). Catalysed by cystathionine beta-synthase: LQ771_12180.
Step 2: L-Cystathionine => L-Cysteine. L-Cystathionine + H2O <=> L-Cysteine + Ammonia + 2-Oxobutanoate (R01001, EC 4.4.1.1). Catalysed by cystathionine gamma-lyase: LQ771_12150.

## Methionine degradation (module M00035, partly present)
Step 1: L-Methionine => S-Adenosyl-L-methionine. Orthophosphate + Diphosphate + S-Adenosyl-L-methionine <=> ATP + L-Methionine + H2O (R00177, EC 2.5.1.6). Catalysed by S-adenosylmethionine synthetase: metK (LQ771_01485).
Step 2: S-Adenosyl-L-methionine => S-Adenosyl-L-homocysteine. Reaction R04858. No gene is listed for this step.
Step 3: S-Adenosyl-L-homocysteine => L-Homocysteine. S-Adenosyl-L-homocysteine + H2O <=> Adenosine + L-Homocysteine (R00192, EC 3.13.2.1). Catalysed by adenosylhomocysteinase: ahcY (LQ771_01415).
Step 4: L-Serine + L-Homocysteine => L-Cystathionine. Reaction R01290 (LQ771_12180), as in step 1 of module M00338.

## C1-unit interconversion, prokaryotes (module M00140, partly present)
Step 1: Tetrahydrofolate <=> 5,10-Methylenetetrahydrofolate. 5,10-Methylenetetrahydrofolate + Glycine + H2O <=> Tetrahydrofolate + L-Serine (R00945, EC 2.1.2.1). Catalysed by glycine hydroxymethyltransferase: LQ771_11660.
Step 2: 5,10-Methylenetetrahydrofolate <=> 5,10-Methenyltetrahydrofolate. 5,10-Methylenetetrahydrofolate + NADP+ <=> 5,10-Methenyltetrahydrofolate + NADPH (R01220, EC 1.5.1.5). Catalysed by methylenetetrahydrofolate dehydrogenase (NADP+) / methenyltetrahydrofolate cyclohydrolase: folD (LQ771_07380).
Step 3: 5,10-Methenyltetrahydrofolate <=> 10-Formyltetrahydrofolate. 5,10-Methenyltetrahydrofolate + H2O <=> 10-Formyltetrahydrofolate + H+ (R01655, EC 3.5.4.9). Catalysed by methylenetetrahydrofolate dehydrogenase (NADP+) / methenyltetrahydrofolate cyclohydrolase: folD.
Step 4: 10-Formyltetrahydrofolate <=> Tetrahydrofolate. Reaction R00943. No gene is listed for this step.

## Further reactions
* 5-Methyltetrahydrofolate <=> Tetrahydrofolate. 5-Methyltetrahydrofolate + L-Homocysteine <=> Tetrahydrofolate + L-Methionine (R00946, EC 2.1.1.13). Catalysed by 5-methyltetrahydrofolate--homocysteine methyltransferase: metH (LQ771_04405), LQ771_04410.
* Tetrahydrofolate <=> 5,10-Methylenetetrahydrofolate. [Protein]-S8-aminomethyldihydrolipoyllysine + Tetrahydrofolate <=> Dihydrolipoylprotein + 5,10-Methylenetetrahydrofolate + Ammonia (R04125, EC 2.1.2.10). Catalysed by glycine cleavage system T protein (aminomethyltransferase): gcvT (LQ771_12045).
* 5,10-Methylenetetrahydrofolate <=> Dihydrofolate. dUMP + 5,10-Methylenetetrahydrofolate <=> Dihydrofolate + dTMP (R02101, EC 2.1.1.45). Catalysed by thymidylate synthase: LQ771_10620.
* Dihydrofolate <=> Tetrahydrofolate. Tetrahydrofolate + NAD+ <=> Dihydrofolate + NADH + H+ (R00936, EC 1.5.1.3). Catalysed by dihydrofolate reductase: LQ771_03735.
* Dihydrofolate <=> Tetrahydrofolate. Tetrahydrofolate + NADP+ <=> Dihydrofolate + NADPH + H+ (R00939, EC 1.5.1.3). Catalysed by dihydrofolate reductase: LQ771_03735.
* 5,10-Methylenetetrahydrofolate => 5-Methyltetrahydrofolate. 5-Methyltetrahydrofolate + NAD+ <=> 5,10-Methylenetetrahydrofolate + NADH + H+ (R07168, EC 1.5.1.54). Catalysed by methylenetetrahydrofolate reductase (NADH): metF (LQ771_01395).
* 5,10-Methenyltetrahydrofolate => Folinic acid. Folinic acid <=> 5,10-Methenyltetrahydrofolate + H2O (R02300, EC 2.1.2.10). Catalysed by glycine cleavage system T protein (aminomethyltransferase): gcvT.
* Folinic acid => 5,10-Methenyltetrahydrofolate. ATP + Folinic acid + H+ <=> ADP + Orthophosphate + 5,10-Methenyltetrahydrofolate (R02301, EC 6.3.3.2). Catalysed by 5-formyltetrahydrofolate cyclo-ligase: LQ771_00830.
* 5,10-Methenyltetrahydrofolate => Tetrahydrofolate. 5'-Phosphoribosylglycinamide + 5,10-Methenyltetrahydrofolate + H2O <=> 5'-Phosphoribosyl-N-formylglycinamide + Tetrahydrofolate (R04326, EC 2.1.2.2). Catalysed by phosphoribosylglycinamide formyltransferase 1: purN (LQ771_01790).
* 10-Formyltetrahydrofolate <=> Tetrahydrofolate. 10-Formyltetrahydrofolate + 5'-Phosphoribosylglycinamide <=> Tetrahydrofolate + 5'-Phosphoribosyl-N-formylglycinamide (R04325, EC 2.1.2.2). Catalysed by phosphoribosylglycinamide formyltransferase 1: purN.
* 10-Formyltetrahydrofolate <=> Tetrahydrofolate. 10-Formyltetrahydrofolate + 1-(5'-Phosphoribosyl)-5-amino-4-imidazolecarboxamide <=> Tetrahydrofolate + 1-(5'-Phosphoribosyl)-5-formamido-4-imidazolecarboxamide (R04560, EC 2.1.2.3). Catalysed by phosphoribosylaminoimidazolecarboxamide formyltransferase / IMP cyclohydrolase: purH (LQ771_13245).
* Folate => Tetrahydrofolate. Tetrahydrofolate + 2 NAD+ <=> Folate + 2 NADH + 2 H+ (R00937, EC 1.5.1.3). Catalysed by dihydrofolate reductase: LQ771_03735.
* Folate => Tetrahydrofolate. Tetrahydrofolate + 2 NADP+ <=> Folate + 2 NADPH + 2 H+ (R00940, EC 1.5.1.3). Catalysed by dihydrofolate reductase: LQ771_03735.
* Folate <=> Dihydrofolate. Dihydrofolate + NAD+ <=> Folate + NADH + H+ (R02235, EC 1.5.1.3). Catalysed by dihydrofolate reductase: LQ771_03735.
* Folate <=> Dihydrofolate. Dihydrofolate + NADP+ <=> Folate + NADPH + H+ (R02236, EC 1.5.1.3). Catalysed by dihydrofolate reductase: LQ771_03735.

## Other genes on the map
* gcvP (LQ771_04105): aminomethyl-transferring glycine dehydrogenase [K00281; EC 1.4.4.2]
* lpdA (LQ771_00550): dihydrolipoyl dehydrogenase [K00382; EC 1.8.1.4]
* lpdA (LQ771_08565): dihydrolipoyl dehydrogenase [K00382; EC 1.8.1.4]
* gcvH (LQ771_12040): glycine cleavage system protein GcvH [K02437]

## Modules complete in this genome
* Tetrahydrofolate biosynthesis, GTP => THF (M00126)
* Cysteine biosynthesis, homocysteine + serine => cysteine (M00338)
* Glycine cleavage system (M00621)
